L-methionine degradation I (to L-homocysteine)

Organism: Brassica rapa FPsc
Source: Brapa_fpscCyc enzyme list, placed on PMN pathways by enzyme name (computationally predicted pathway/genome database)

Identifier: METHIONINE-DEG1-PWY
Pathway class: L-methionine Degradation
Evidence in the reference record: computational

Summary (from the reference record of this pathway):
In the degradation pathway shown here, L-methionine is first metabolized toS-adenosyl-L-methionine (SAM), a compound that mediates most biological methylations. In the second reaction, the S-methyl group is transferred to other acceptors in a transmethylation step. The product, S-adenosyl-L-homocysteine, is then hydrolyzed to L-homocysteine and adenosine. L-homocysteine is a branch point. In rats and humans approximately half of the homocysteine formed is remethylated back to methionine via two salvage pathways, one involving methionine synthase (EC 2.1.1.13), and the other involving betaine-homocysteine S-methyltransferase (EC 2.1.1.5) (see methionine salvage II (mammalia)). The remainder of the homocysteine is degraded further. The first step is the condensation with serine to form L-cystathionine. cystathionine γ-lyase catalyzes cleavage of the C-γ-S bond of L-cystathionine, yielding L-cysteine, 2-oxobutanoate and ammonia in a transsulfuration reaction (see cysteine biosynthesis/homocysteine degradation) [PMID 3309559, 15539209].

Reactions in order:
1. ATP + L-methionine + H2O => S-adenosyl-L-methionine + phosphate + diphosphate (EC 2.5.1.6; S-ADENMETSYN-RXN)
   enzyme: methionine adenosyltransferase, encoded by Brara.D02242, Brara.I00095, Brara.E00079, Brara.C03640, Brara.E00808, Brara.C02845, Brara.C01846, Brara.A03002
2. S-adenosyl-L-methionine + a demethylated methyl acceptor => S-adenosyl-L-homocysteine + a methylated methyl acceptor + H+ (EC 2.1.1; RXN-7605)
   no enzyme is linked to this step in the database
3. S-adenosyl-L-homocysteine + H2O => L-homocysteine + adenosine (EC 3.3.1.1; ADENOSYLHOMOCYSTEINASE-RXN)
   enzyme: adenosylhomocysteinase, encoded by Brara.D00683, Brara.H00474, Brara.G00699, Brara.C03924, Brara.A02613

Genes (13): Brara.D02242, Brara.I00095, Brara.E00079, Brara.C03640, Brara.E00808, Brara.C02845, Brara.C01846, Brara.A03002, Brara.D00683, Brara.H00474, Brara.G00699, Brara.C03924, Brara.A02613
